One subsystem of EMBL GEMs Clostridium cellulovorans 743B, a genome-scale metabolic model of Clostridium cellulovorans 743B: 5 reactions.
The model file names no subsystems; reactions are grouped by the subsystem or pathway that their identifiers have in BiGG, VMH, KEGG or MetaCyc, so a group may be only a fragment of its pathway.

- ATP + 7 CoA + 6 FAD + 6 H2O + 6 NAD+ + Tetradecanoate (n-C14:0) => 7 Acetyl-CoA + AMP + 6 FADH2 + 6 H+ + 6 NADH + Diphosphate in the cytosol. Fatty acid oxidation (tetradecanoate), no gene assigned.
- ATP + 8 CoA + 6 FAD + 7 H2O + Hexadecenoate (n-C16:1) + 7 NAD+ => 8 Acetyl-CoA + AMP + 6 FADH2 + 7 H+ + 7 NADH + Diphosphate in the cytosol. FAO11, no gene assigned.
- H2O + Phosphatidylethanolamine (dihexadecanoyl, n-C16:0) => 2-Acyl-sn-glycero-3-phosphoethanolamine (n-C16:0) + H+ + Hexadecanoate (n-C16:0) in the cytosol. PLIPA1E160 (EC 3.1.1.32), no gene assigned.
- H2O + Phosphatidylethanolamine (dioctadecanoyl, n-C18:0) => 2-Acyl-sn-glycero-3-phosphoethanolamine (n-C18:0) + H+ + Octadecanoate (n-C18:0) in the cytosol. PLIPA1E180 (EC 3.1.1.32), no gene assigned.
- ATP + 9 CoA + 8 FAD + 8 H2O + 8 NAD+ + Octadecanoate (n-C18:0) => 9 Acetyl-CoA + AMP + 8 FADH2 + 8 H+ + 8 NADH + Diphosphate in the cytosol. Fatty acid oxidation (octadecanoate), no gene assigned.

Subsystem: Fatty Acid Metabolism